Ribosome - Actinoplanes friuliensis
KEGG pathway afs03010
Organism: Actinoplanes friuliensis (Prokaryotes > Bacteria > Actinomycetota > Actinoplanes)
Projected from a reference pathway through KEGG orthologs, so not all of it need apply to this organism.
Class: Genetic Information Processing > Translation

[Genes]
  rpsA (AFR_10455): 30S ribosomal protein S1 [K02945]
  rpsB (AFR_36220): 30S ribosomal protein S2 [K02967]
  rpsC (AFR_04535): 30S ribosomal protein S3 [K02982]
  rpsD (AFR_10255): 30S ribosomal protein S4 [K02986]
  rpsD (AFR_04650): 30S ribosomal protein S4 [K02986]
  rpsE (AFR_04590): 30S ribosomal protein S5 [K02988]
  AFR_42830: 30S ribosomal protein S6 [K02990]
  AFR_04485: 30S ribosomal protein S7 [K02992]
  rpsH (AFR_04575): 30S ribosomal protein S8 [K02994]
  AFR_04790: 30S ribosomal protein S9 [K02996]
  rpsJ (AFR_04500): 30S ribosomal protein S10 [K02946]
  AFR_04645: 30S ribosomal protein S11 [K02948]
  rpsL (AFR_04480): 30S ribosomal protein S12 [K02950]
  rpsM (AFR_04640): 30S ribosomal protein S13 [K02952]
  rpsN (AFR_04570): 30S ribosomal protein S14 [K02954]
  AFR_35915: 30S ribosomal protein S15 [K02956]
  rpsP (AFR_36330): 30S ribosomal protein S16 [K02959]
  AFR_04550: 30S ribosomal protein S17 [K02961]
  rpsR (AFR_42820): 30S ribosomal protein S18 [K02963]
  rpsS (AFR_04525): 30S ribosomal protein S19 [K02965]
  AFR_07785: 30S ribosomal protein S20 [K02968]
  rplA (AFR_04430): 50S ribosomal protein L1 [K02863]
  rplB (AFR_04520): 50S ribosomal protein L2 [K02886]
  rplC (AFR_04505): 50S ribosomal protein L3 [K02906]
  rplD (AFR_04510): 50S ribosomal protein L4 [K02926]
  AFR_04565: 50S ribosomal protein L5 [K02931]
  rplF (AFR_04580): 50S ribosomal protein L6 [K02933]
  AFR_04455: 50S ribosomal protein L7/L12 [K02935]
  rplI (AFR_42815): 50S ribosomal protein L9 [K02939]
  rplJ (AFR_04445): 50S ribosomal protein L10 [K02864]
  rplK (AFR_10500): 50S ribosomal protein L11 [K02867]
  rplM (AFR_04785): 50S ribosomal protein L13 [K02871]
  rplN (AFR_04555): 50S ribosomal protein L14 [K02874]
  AFR_04600: 50S ribosomal protein L15 [K02876]
  rplP (AFR_04540): 50S ribosomal protein L16 [K02878]
  rplQ (AFR_04660): 50S ribosomal protein L17 [K02879]
  rplR (AFR_04585): 50S ribosomal protein L18 [K02881]
  AFR_36310: 50S ribosomal protein L19 [K02884]
  rplT (AFR_30455): 50S ribosomal protein L20 [K02887]
  rplU (AFR_07680): 50S ribosomal protein L21 [K02888]
  rplV (AFR_04530): 50S ribosomal protein L22 [K02890]
  rplW (AFR_04515): 50S ribosomal protein L23 [K02892]
  rplX (AFR_04560): 50S ribosomal protein L24 [K02895]
  AFR_39715: 50S ribosomal protein L25/general stress protein Ctc [K02897]
  rpmA (AFR_07685): 50S ribosomal protein L27 [K02899]
  rpmB (AFR_36590): 50S ribosomal protein L28 [K02902]
  AFR_04545: 50S ribosomal protein L29 [K02904]
  rpmD (AFR_04595): 50S ribosomal protein L30 [K02907]
  AFR_37425: 50S ribosomal protein L31 [K02909]
  rpmE2 (AFR_18995): 50S ribosomal protein L31 type B [K02909]
  rpmF (AFR_36535): 50S ribosomal protein L32 [K02911]
  AFR_04405: 50S ribosomal protein L33 [K02913]
  AFR_43000: putative ribosomal protein L34 [K02914]
  rpmI (AFR_30460): 50S ribosomal protein L35 [K02916]
  rpmJ (AFR_04635): 50S ribosomal protein L36 [K02919]
  rpmJ (AFR_32815): 50S ribosomal protein L36 [K02919]
  AFR_r43159: 16S ribosomal RNA [K01977]
  AFR_r43161: 16S ribosomal RNA [K01977]
  AFR_r43163: 16S ribosomal RNA [K01977]
  AFR_r43165: 23S ribosomal RNA [K01980]
  AFR_r43169: 23S ribosomal RNA [K01980]
  AFR_r43167: 23S ribosomal RNA [K01980]
  AFR_r43153: 5S ribosomal RNA [K01985]
  AFR_r43157: 5S ribosomal RNA [K01985]
  AFR_r43155: 5S ribosomal RNA [K01985]
